A KEGG organism pathway
Organism: Plasmodium malariae (Eukaryotes > Protists > Alveolates > Apicomplexans)
Derived from the reference map by orthology, which does not show that the pathway is active here.

[Genes]
* VPS46 (PMUG01_07017700): vacuolar protein sorting-associated protein 46, putative [K12197]
* SNF7 (PMUG01_14076700): vacuolar-sorting protein SNF7, putative [K12194]
* VPS4 (PMUG01_12059400): vacuolar protein sorting-associated protein 4, putative [K12196]

The pathway described above: Virion - Hepatitis viruses - Plasmodium malariae
KEGG pathway pmal03272
Class: Genetic Information Processing > Information processing in viruses
